Protein homeostasis > ubiquitin-proteasome system > 26S proteasome > regulation
Aegilops tauschii, MapMan bin assignment (PLAZA 5.0)

Identifier: 19.2.5.3
Parent bin: Protein homeostasis > ubiquitin-proteasome system > 26S proteasome
Child terms with annotated genes: Protein homeostasis > ubiquitin-proteasome system > 26S proteasome > regulation > regulatory protein (PTRE1) (3)

Protein homeostasis > ubiquitin-proteasome system > 26S proteasome > regulation > regulatory protein (PTRE1) (3):
AET6Gv20137200, AET2Gv20449800, AET6Gv20137100
